Pathway: Nucleotide excision repair - Aliinostoc sp. HNIBRCY26
KEGG pathway alih03420
Organism: Aliinostoc sp. HNIBRCY26 (Prokaryotes > Bacteria > Cyanobacteriota > Aliinostoc)
Projected from a reference pathway through KEGG orthologs, so not all of it need apply to this organism.
Only part of this genome's gene assignments is listed here.
Class: Genetic Information Processing > Replication and repair

Nucleotide excision repair (NER) is a mechanism to recognize and repair bulky DNA damage caused by compounds, environmental carcinogens, and exposure to UV-light. In humans hereditary defects in the NER pathway are linked to at least three diseases: xeroderma pigmentosum (XP), Cockayne syndrome (CS), and trichothiodystrophy (TTD). The repair of damaged DNA involves at least 30 polypeptides within two different sub-pathways of NER known as transcription-coupled repair (TCR-NER) and global genome repair (GGR-NER). TCR refers to the expedited repair of lesions located in the actively transcribed strand of genes by RNA polymerase II (RNAP II). In GGR-NER the first step of damage recognition involves XPC-hHR23B complex together with XPE complex (in prokaryotes, uvrAB complex). The following steps of GGR-NER and TCR-NER are similar.

Genes
* polA (ACQFX9_13750): DNA polymerase I [K02335; EC 2.7.7.7]
* uvrB (ACQFX9_02085): excinuclease ABC subunit B [K03702]
